Thiamine diphosphate biosynthesis in Dasyornis broadbenti

Class: Cofactor biosynthesis. Proteins placed by automatic annotation (unreviewed entries).

Sub-pathway: thiamine diphosphate from thiamine
Step 1 of 1. Genes: Tpk1 (DASBRO_R09879, A0A7K6I5D7)
  thiamine + UTP = thiamine diphosphate + UMP + H(+) [RHEA:79423]
